A KEGG organism pathway
Organism: Nannospalax galili (Upper Galilee mountains blind mole rat) (Eukaryotes > Animals > Mammals > Rodents)
Projected from a reference pathway through KEGG orthologs, so not all of it need apply to this organism.

Interactions and regulation (reference wiring, genes placed by orthology)
- Key: -> activation, -| inhibition, => induced expression, =| repressed expression, --- binding, -+- dissociation, ..> indirect effect, -/- lost interaction, ... state change.
- 103726091 [IGH]/103751925 [IGH] -> the complex of Ms4a2 + Fcer1a + Fcer1g
- Inpp5d -| Phosphatidylinositol-3,4,5-trisphosphate
- Phosphatidylinositol-3,4,5-trisphosphate --- Plcg1/Plcg2/103725694 [PLCG2]
- Plcg1/Plcg2/103725694 [PLCG2] -> D-myo-Inositol 1,4,5-trisphosphate
- Lyn -> Ms4a2; Fcer1g; Btk; Syk (phosphorylation)
- Lyn -| Fyn
- Btk -> Plcg1/Plcg2/103725694 [PLCG2] (phosphorylation)
- Fyn -> Gab2 (phosphorylation)
- Gab2 -> Pik3cd group (Pik3cd, Pik3ca, Pik3cb, Pik3r2, Pik3r3, Pik3r1)
- Pik3cd group -> Pdpk1; Rac1/Rac2
- Pdpk1 -> Akt3/Akt2/Akt1
- Rac1/Rac2 -> Map2k4/Map2k7; Map2k3/Map2k6
- Map2k3/Map2k6 -> Mapk12 group (Mapk12, Mapk11, Mapk13, Mapk14)
- Map2k4/Map2k7 -> Mapk8/Mapk10/Mapk9
- Syk -> Plcg1/Plcg2/103725694 [PLCG2]; Pik3cd group; Lcp2; Vav3 group (Vav3, Vav1, Vav2, 103745151 [VAV]); Lat (phosphorylation)
- Syk -> Gab2
- Syk --- Fcer1g
- Lcp2 -> Plcg1/Plcg2/103725694 [PLCG2]; Vav3 group
- Vav3 group -> Rac1/Rac2
- Lat -> Grb2
- Grb2 -> Sos2/Sos1
- Sos2/Sos1 -> Hras/Kras/Nras
- Hras/Kras/Nras -> Raf1
- Raf1 -> Map2k1/Map2k2
- Map2k1/Map2k2 -> Mapk3/Mapk1 (phosphorylation)
- Mapk3/Mapk1 -> Pla2g4a group (Pla2g4a, Pla2g4c, Pla2g4b, Pla2g4e, Pla2g4d, Pla2g4f)
- Pla2g4a group -> Arachidonate
- 103726091 [IGH]/103751925 [IGH] -> the complex of Fcer1g + Ms4a2 + Fcer1a

Genes
- Alox5 (103737907): arachidonate 5-lipoxygenase [K00461; EC 1.13.11.34]
- Pik3cd (103733121): phosphatidylinositol-4,5-bisphosphate 3-kinase catalytic subunit delta [K00922; EC 2.7.1.153]
- Pik3ca (103738596): phosphatidylinositol-4,5-bisphosphate 3-kinase catalytic subunit alpha [K00922; EC 2.7.1.153]
- Pik3cb (103742946): phosphatidylinositol-4,5-bisphosphate 3-kinase catalytic subunit beta [K00922; EC 2.7.1.153]
- Plcg1 (103747244): phospholipase C gamma 1 [K01116; EC 3.1.4.11]
- Pik3r2 (103726879): phosphoinositide-3-kinase regulatory subunit 2 [K02649]
- Pik3r3 (103730305): phosphoinositide-3-kinase regulatory subunit 3 [K02649]
- Pik3r1 (103738715): phosphoinositide-3-kinase regulatory subunit 1 [K02649]
- Prkca (103742202): protein kinase C alpha [K02677; EC 2.7.11.13]
- Hras (103751075): HRas proto-oncogene, GTPase [K02833]
- Inpp5d (103738235): inositol polyphosphate-5-phosphatase D [K03084; EC 3.1.3.86]
- Sos2 (103731514): SOS Ras/Rho guanine nucleotide exchange factor 2 [K03099]
- Sos1 (103743944): SOS Ras/Rac guanine nucleotide exchange factor 1 [K03099]
- Tnf (103724452): tumor necrosis factor [K03156]
- Grb2 (103732729): growth factor receptor bound protein 2 [K04364]
- Raf1 (103751450): Raf-1 proto-oncogene, serine/threonine kinase [K04366; EC 2.7.11.1]
- Map2k1 (103736801): mitogen-activated protein kinase kinase 1 [K04368; EC 2.7.12.2]
- Map2k2 (103737276): mitogen-activated protein kinase kinase 2 [K04369; EC 2.7.12.2]
- Mapk3 (103726390): mitogen-activated protein kinase 3 [K04371; EC 2.7.11.24]
- Mapk1 (103741442): mitogen-activated protein kinase 1 [K04371; EC 2.7.11.24]
- Rac1 (103726484): ras-related C3 botulinum toxin substrate 1 (rho family, small GTP binding protein Rac1) [K04392]
- Map2k4 (103752052): mitogen-activated protein kinase kinase 4 [K04430; EC 2.7.12.2]
- Map2k7 (103726522): mitogen-activated protein kinase kinase 7 [K04431; EC 2.7.12.2]
- Map2k3 (103724822): mitogen-activated protein kinase kinase 3 [K04432; EC 2.7.12.2]
- Map2k6 (103742218): mitogen-activated protein kinase kinase 6 [K04433; EC 2.7.12.2]
- Mapk8 (103735023): mitogen-activated protein kinase 8 [K04440; EC 2.7.11.24]
- Mapk10 (103748972): mitogen-activated protein kinase 10 [K04440; EC 2.7.11.24]
- Mapk9 (103749366): mitogen-activated protein kinase 9 [K04440; EC 2.7.11.24]
- Mapk12 (103735473): mitogen-activated protein kinase 12 [K04441; EC 2.7.11.24]
- Mapk11 (103735474): mitogen-activated protein kinase 11 [K04441; EC 2.7.11.24]
- Mapk13 (103739659): mitogen-activated protein kinase 13 [K04441; EC 2.7.11.24]
- Mapk14 (103739660): mitogen-activated protein kinase 14 [K04441; EC 2.7.11.24]
- Akt3 (103746884): AKT serine/threonine kinase 3 [K04456; EC 2.7.11.1]
- Akt2 (103750757): AKT serine/threonine kinase 2 [K04456; EC 2.7.11.1]
- Akt1 (103752536): AKT serine/threonine kinase 1 [K04456; EC 2.7.11.1]
- Csf2 (103747042): colony stimulating factor 2 [K05427]
- Il5 (103747045): interleukin 5 [K05428]
- Il4 (103747047): interleukin 4 [K05430]
- Il13 (103747046): interleukin 13 [K05435]
- Fyn (103749533): FYN proto-oncogene, Src family tyrosine kinase [K05703; EC 2.7.10.2]
- Vav3 (103730717): vav guanine nucleotide exchange factor 3 [K05730]
- Vav1 (103737178): vav guanine nucleotide exchange factor 1 [K05730]
- Vav2 (103742820): vav guanine nucleotide exchange factor 2 [K05730]
- 103745151: guanine nucleotide exchange factor VAV [K05730]
- Lyn (103734185): LYN proto-oncogene, Src family tyrosine kinase [K05854; EC 2.7.10.2]
- Syk (103745419): spleen associated tyrosine kinase [K05855; EC 2.7.10.2]
- 103725694: 1-phosphatidylinositol 4,5-bisphosphate phosphodiesterase gamma-2-like [K05859; EC 3.1.4.11]
- Plcg2 (103748739): 1-phosphatidylinositol 4,5-bisphosphate phosphodiesterase gamma-2 [K05859; EC 3.1.4.11]
- Pdpk1 (103743959): 3-phosphoinositide dependent protein kinase 1 [K06276; EC 2.7.11.1]
- 103726091: putative V-set and immunoglobulin domain-containing-like protein IGHV4OR15-8 [K06856]
- 103751925: putative V-set and immunoglobulin domain-containing-like protein IGHV4OR15-8 [K06856]
- Lcp2 (103748176): lymphocyte cytosolic protein 2 [K07361]
- Lat (103726413): linker for activation of T-cells [K07362]
- Btk (103746197): Bruton tyrosine kinase [K07370; EC 2.7.10.2]
- Kras (103736717): KRAS proto-oncogene, GTPase [K07827]
- Nras (103734938): neuroblastoma RAS viral oncogene homolog [K07828]
- Rac2 (103748617): ras-related C3 botulinum toxin substrate 2 (rho family, small GTP binding protein Rac2) [K07860]
- Fcer1g (103745950): Fc fragment of IgE receptor Ig [K07983]
- Fcer1a (103740249): high affinity immunoglobulin epsilon receptor subunit alpha [K08089]
- Ms4a2 (103741262): high affinity immunoglobulin epsilon receptor subunit beta [K08090]
- Gab2 (103742992): GRB2 associated binding protein 2 [K08091]
- Pla2g4a (103726649): phospholipase A2 group IVA [K16342; EC 3.1.1.4]
- Pla2g4c (103732429): phospholipase A2 group IVC [K16342; EC 3.1.1.4]
- Pla2g4b (103744942): phospholipase A2 group IVB [K16342; EC 3.1.1.4]
- Pla2g4e (103744945): phospholipase A2 group IVE [K16342; EC 3.1.1.4]
- Pla2g4d (103744946): phospholipase A2 group IVD [K16342; EC 3.1.1.4]
- Pla2g4f (103744947): phospholipase A2 group IVF [K16342; EC 3.1.1.4]
- Alox5ap (103727220): arachidonate 5-lipoxygenase-activating protein [K20735]

This pathway is Fc epsilon RI signaling pathway - Nannospalax galili (Upper Galilee mountains blind mole rat).
KEGG pathway ngi04664
Class: Organismal Systems > Immune system
